Regulon: ORGLA09G0132500 targets (part 2 of 3)
Species: Oryza glaberrima
Database: PlantRegMap

Genes with the motif in their promoter, continued:
EPlOGLG00000035932, EPlOGLG00000035933, EPlOGLG00000035935, EPlOGLG00000035936, EPlOGLG00000035941, EPlOGLG00000035954, EPlOGLG00000035980, EPlOGLG00000036073, EPlOGLG00000036183, EPlOGLG00000036293, EPlOGLG00000036294, EPlOGLG00000036297, EPlOGLG00000036318, EPlOGLG00000036319, EPlOGLG00000036320, EPlOGLG00000036323, EPlOGLG00000036330, EPlOGLG00000036332, EPlOGLG00000036333, EPlOGLG00000036334, EPlOGLG00000036344, EPlOGLG00000036364, EPlOGLG00000036415, EPlOGLG00000036627, EPlOGLG00000036726,
EPlOGLG00000036761, EPlOGLG00000036800, EPlOGLG00000036838, EPlOGLG00000036868, EPlOGLG00000036949, EPlOGLG00000036975, EPlOGLG00000037098, EPlOGLG00000037165, EPlOGLG00000037187, EPlOGLG00000037206, EPlOGLG00000037228, EPlOGLG00000037234, EPlOGLG00000037340, EPlOGLG00000037345, EPlOGLG00000037382, EPlOGLG00000037391, EPlOGLG00000037483, EPlOGLG00000037484, EPlOGLG00000037554, EPlOGLG00000037555, EPlOGLG00000037562, EPlOGLG00000037593, EPlOGLG00000037598, EPlOGLG00000037608, EPlOGLG00000037625,
EPlOGLG00000037665, EPlOGLG00000037687, EPlOGLG00000037813, EPlOGLG00000037890, EPlOGLG00000037918, EPlOGLG00000037924, EPlOGLG00000037961, EPlOGLG00000038031, EPlOGLG00000038033, EPlOGLG00000038103, EPlOGLG00000038129, EPlOGLG00000038139, EPlOGLG00000038166, EPlOGLG00000038167, EPlOGLG00000038182, EPlOGLG00000038194, EPlOGLG00000038242, EPlOGLG00000038472, EPlOGLG00000038517, EPlOGLG00000038519, EPlOGLG00000038523, EPlOGLG00000038525, EPlOGLG00000038622, EPlOGLG00000038635, EPlOGLG00000038641,
EPlOGLG00000038707, EPlOGLG00000038708, EPlOGLG00000038747, EPlOGLG00000038834, EPlOGLG00000038846, EPlOGLG00000038895, EPlOGLG00000038904, EPlOGLG00000038912, EPlOGLG00000038921, EPlOGLG00000038946, EPlOGLG00000039038, EPlOGLG00000039044, EPlOGLG00000039083, EPlOGLG00000039213, EPlOGLG00000039269, EPlOGLG00000039291, EPlOGLG00000039316, EPlOGLG00000039353, EPlOGLG00000039497, EPlOGLG00000039590, EPlOGLG00000039593, EPlOGLG00000039605, EPlOGLG00000039648, EPlOGLG00000039674, EPlOGLG00000039801,
EPlOGLG00000039826, EPlOGLG00000039993, EPlOGLG00000039996, EPlOGLG00000040052, EPlOGLG00000040062, EPlOGLG00000040109, EPlOGLG00000040190, EPlOGLG00000040324, EPlOGLG00000040330, EPlOGLG00000040336, EPlOGLG00000040344, EPlOGLG00000040345, EPlOGLG00000040357, EPlOGLG00000040359, EPlOGLG00000040366, EPlOGLG00000040406, EPlOGLG00000040439, EPlOGLG00000040479, EPlOGLG00000040482, EPlOGLG00000040488, EPlOGLG00000040497, EPlOGLG00000040501, EPlOGLG00000040523, EPlOGLG00000040526, EPlOGLG00000040586,
EPlOGLG00000040587, EPlOGLG00000040588, EPlOGLG00000040593, EPlOGLG00000040656, EPlOGLG00000040667, EPlOGLG00000040708, EPlOGLG00000040746, EPlOGLG00000040796, EPlOGLG00000040942, EPlOGLG00000040944, EPlOGLG00000040954, EPlOGLG00000040965, EPlOGLG00000040981, EPlOGLG00000040991, EPlOGLG00000041002, EPlOGLG00000041039, EPlOGLG00000041051, EPlOGLG00000041058, EPlOGLG00000041063, EPlOGLG00000041068, EPlOGLG00000041082, EPlOGLG00000041085, EPlOGLG00000041096, EPlOGLG00000041180, EPlOGLG00000041184,
G15, G27-6, Ogl11g0039H06_13, Ogl12g0016G16_8, ORGLA01G0000500, ORGLA01G0000600, ORGLA01G0001500, ORGLA01G0002100, ORGLA01G0003000, ORGLA01G0003500, ORGLA01G0004700, ORGLA01G0005200, ORGLA01G0005800, ORGLA01G0008400, ORGLA01G0010500, ORGLA01G0012200, ORGLA01G0015900, ORGLA01G0016000, ORGLA01G0016200, ORGLA01G0017600, ORGLA01G0019000, ORGLA01G0019300, ORGLA01G0019400, ORGLA01G0021400, ORGLA01G0021600,
ORGLA01G0023800, ORGLA01G0024000, ORGLA01G0024700, ORGLA01G0024800, ORGLA01G0025200, ORGLA01G0025400, ORGLA01G0026000, ORGLA01G0026200, ORGLA01G0026400, ORGLA01G0027100, ORGLA01G0027700, ORGLA01G0027800, ORGLA01G0029800, ORGLA01G0032500, ORGLA01G0032600, ORGLA01G0032700, ORGLA01G0032800, ORGLA01G0032900, ORGLA01G0033000, ORGLA01G0033100, ORGLA01G0033200, ORGLA01G0033300, ORGLA01G0034200, ORGLA01G0034500, ORGLA01G0034700,
ORGLA01G0038000, ORGLA01G0039800, ORGLA01G0040500, ORGLA01G0041000, ORGLA01G0041900, ORGLA01G0042700, ORGLA01G0044100, ORGLA01G0047500, ORGLA01G0048300, ORGLA01G0048400, ORGLA01G0049400, ORGLA01G0051400, ORGLA01G0051500, ORGLA01G0051700, ORGLA01G0051800, ORGLA01G0052300, ORGLA01G0053000, ORGLA01G0055200, ORGLA01G0055600, ORGLA01G0056000, ORGLA01G0057100, ORGLA01G0059100, ORGLA01G0059500, ORGLA01G0059700, ORGLA01G0060100,
ORGLA01G0060300, ORGLA01G0062000, ORGLA01G0064000, ORGLA01G0064400, ORGLA01G0065000, ORGLA01G0065400, ORGLA01G0065500, ORGLA01G0067300, ORGLA01G0070100, ORGLA01G0070200, ORGLA01G0070900, ORGLA01G0074300, ORGLA01G0075400, ORGLA01G0076900, ORGLA01G0077500, ORGLA01G0077600, ORGLA01G0078300, ORGLA01G0079300, ORGLA01G0079400, ORGLA01G0079900, ORGLA01G0080200, ORGLA01G0083700, ORGLA01G0085600, ORGLA01G0085900, ORGLA01G0086100,
ORGLA01G0087300, ORGLA01G0087500, ORGLA01G0088700, ORGLA01G0089500, ORGLA01G0089800, ORGLA01G0090000, ORGLA01G0090200, ORGLA01G0091300, ORGLA01G0092900, ORGLA01G0094300, ORGLA01G0094400, ORGLA01G0096700, ORGLA01G0097000, ORGLA01G0098300, ORGLA01G0098500, ORGLA01G0099900, ORGLA01G0100500, ORGLA01G0100800, ORGLA01G0102400, ORGLA01G0103000, ORGLA01G0107400, ORGLA01G0109200, ORGLA01G0110100, ORGLA01G0112600, ORGLA01G0113700,
ORGLA01G0115300, ORGLA01G0115900, ORGLA01G0116700, ORGLA01G0116800, ORGLA01G0116900, ORGLA01G0117000, ORGLA01G0117700, ORGLA01G0121800, ORGLA01G0122000, ORGLA01G0122300, ORGLA01G0124200, ORGLA01G0126600, ORGLA01G0129400, ORGLA01G0129500, ORGLA01G0136900, ORGLA01G0138500, ORGLA01G0139500, ORGLA01G0140300, ORGLA01G0143100, ORGLA01G0144200, ORGLA01G0148500, ORGLA01G0149800, ORGLA01G0152300, ORGLA01G0152800, ORGLA01G0153700,
ORGLA01G0154800, ORGLA01G0154900, ORGLA01G0155600, ORGLA01G0157900, ORGLA01G0160300, ORGLA01G0160600, ORGLA01G0161200, ORGLA01G0161300, ORGLA01G0162800, ORGLA01G0163800, ORGLA01G0164700, ORGLA01G0166300, ORGLA01G0166600, ORGLA01G0167000, ORGLA01G0167300, ORGLA01G0167700, ORGLA01G0168300, ORGLA01G0171600, ORGLA01G0172000, ORGLA01G0172300, ORGLA01G0172500, ORGLA01G0172700, ORGLA01G0173400, ORGLA01G0174900, ORGLA01G0175700,
ORGLA01G0177000, ORGLA01G0177200, ORGLA01G0178900, ORGLA01G0180900, ORGLA01G0182300, ORGLA01G0182400, ORGLA01G0183100, ORGLA01G0184600, ORGLA01G0187500, ORGLA01G0189000, ORGLA01G0194900, ORGLA01G0195000, ORGLA01G0197100, ORGLA01G0197300, ORGLA01G0197600, ORGLA01G0197800, ORGLA01G0203700, ORGLA01G0203900, ORGLA01G0204700, ORGLA01G0205000, ORGLA01G0209000, ORGLA01G0209500, ORGLA01G0210500, ORGLA01G0210600, ORGLA01G0211800,
ORGLA01G0214000, ORGLA01G0218700, ORGLA01G0223900, ORGLA01G0224000, ORGLA01G0225600, ORGLA01G0226300, ORGLA01G0228200, ORGLA01G0230100, ORGLA01G0230400, ORGLA01G0233000, ORGLA01G0233500, ORGLA01G0237100, ORGLA01G0238800, ORGLA01G0239000, ORGLA01G0239800, ORGLA01G0241000, ORGLA01G0241200, ORGLA01G0241400, ORGLA01G0243600, ORGLA01G0243900, ORGLA01G0245100, ORGLA01G0246000, ORGLA01G0246100, ORGLA01G0246200, ORGLA01G0247000,
ORGLA01G0248300, ORGLA01G0251000, ORGLA01G0251200, ORGLA01G0251300, ORGLA01G0255800, ORGLA01G0260800, ORGLA01G0261200, ORGLA01G0262100, ORGLA01G0262700, ORGLA01G0262800, ORGLA01G0262900, ORGLA01G0263700, ORGLA01G0264200, ORGLA01G0264400, ORGLA01G0267200, ORGLA01G0267300, ORGLA01G0267700, ORGLA01G0267800, ORGLA01G0269400, ORGLA01G0270300, ORGLA01G0271100, ORGLA01G0278700, ORGLA01G0281500, ORGLA01G0282800, ORGLA01G0283200,
ORGLA01G0287800, ORGLA01G0288400, ORGLA01G0292100, ORGLA01G0296100, ORGLA01G0299300, ORGLA01G0301800, ORGLA01G0302500, ORGLA01G0303700, ORGLA01G0305800, ORGLA01G0308100, ORGLA01G0309000, ORGLA01G0313600, ORGLA01G0316500, ORGLA01G0317600, ORGLA01G0318800, ORGLA01G0318900, ORGLA01G0319100, ORGLA01G0319400, ORGLA01G0321600, ORGLA01G0321700, ORGLA01G0321900, ORGLA01G0322700, ORGLA01G0324100, ORGLA01G0324800, ORGLA01G0325400,
ORGLA01G0325600, ORGLA01G0325700, ORGLA01G0326300, ORGLA01G0328400, ORGLA01G0328700, ORGLA01G0328900, ORGLA01G0330700, ORGLA01G0330800, ORGLA01G0332600, ORGLA01G0332900, ORGLA01G0333200, ORGLA01G0334200, ORGLA01G0334700, ORGLA01G0334900, ORGLA01G0335000, ORGLA01G0335500, ORGLA01G0335900, ORGLA01G0336000, ORGLA01G0336200, ORGLA01G0336400, ORGLA01G0336900, ORGLA01G0337000, ORGLA01G0340600, ORGLA01G0342700, ORGLA01G0343200,
ORGLA01G0344000, ORGLA01G0344200, ORGLA01G0346000, ORGLA01G0346300, ORGLA01G0346600, ORGLA01G0347200, ORGLA01G0350500, ORGLA01G0353100, ORGLA01G0353300, ORGLA01G0353400, ORGLA01G0353800, ORGLA01G0354900, ORGLA01G0357500, ORGLA01G0357800, ORGLA01G0358700, ORGLA01G0358800, ORGLA01G0359000, ORGLA01G0359100, ORGLA01G0359300, ORGLA01G0359600, ORGLA01G0360000, ORGLA01G0361100, ORGLA01G0361200, ORGLA01G0361400, ORGLA01G0362000,
ORGLA01G0362400, ORGLA01G0364800, ORGLA01G0365900, ORGLA01G0367100, ORGLA01G0367700, ORGLA01G0367900, ORGLA01G0368300, ORGLA01G0371000, ORGLA01G0371600, ORGLA01G0372100, ORGLA01G0372700, ORGLA01G0374300, ORGLA01G0375900, ORGLA01G0379600, ORGLA01G0379900, ORGLA01G0380600, ORGLA01G0383100, ORGLA01G0384500, ORGLA01G0387600, ORGLA01G0388200, ORGLA01G0388800, ORGLA01G0391800, ORGLA01G0392400, ORGLA01G0392600, ORGLA01G0392800,
ORGLA01G0393600, ORGLA01G0394800, ORGLA01G0395500, ORGLA01G0395700, ORGLA01G0397700, ORGLA01G0397900, ORGLA01G0398900, ORGLA01G0402900, ORGLA01G0404500, ORGLA01G0405200, ORGLA01G0409200, ORGLA01G0409800, ORGLA01G0411400, ORGLA01G0411600, ORGLA01G0413300, ORGLA02G0000700, ORGLA02G0002900, ORGLA02G0004300, ORGLA02G0005100, ORGLA02G0005600, ORGLA02G0006300, ORGLA02G0006800, ORGLA02G0006900, ORGLA02G0010500, ORGLA02G0011400,
ORGLA02G0013300, ORGLA02G0013900, ORGLA02G0014600, ORGLA02G0014700, ORGLA02G0014900, ORGLA02G0015300, ORGLA02G0016800, ORGLA02G0018800, ORGLA02G0019200, ORGLA02G0019800, ORGLA02G0022400, ORGLA02G0024400, ORGLA02G0025900, ORGLA02G0027300, ORGLA02G0027400, ORGLA02G0029000, ORGLA02G0029200, ORGLA02G0029300, ORGLA02G0029600, ORGLA02G0030900, ORGLA02G0032300, ORGLA02G0032600, ORGLA02G0032800, ORGLA02G0034900, ORGLA02G0035300,
ORGLA02G0040800, ORGLA02G0040900, ORGLA02G0041000, ORGLA02G0044600, ORGLA02G0045400, ORGLA02G0046800, ORGLA02G0047900, ORGLA02G0048000, ORGLA02G0048600, ORGLA02G0053200, ORGLA02G0054100, ORGLA02G0054200, ORGLA02G0054400, ORGLA02G0057700, ORGLA02G0057900, ORGLA02G0058200, ORGLA02G0059300, ORGLA02G0061300, ORGLA02G0061500, ORGLA02G0063100, ORGLA02G0063200, ORGLA02G0064600, ORGLA02G0065300, ORGLA02G0069400, ORGLA02G0069600,
ORGLA02G0070500, ORGLA02G0072200, ORGLA02G0074400, ORGLA02G0077300, ORGLA02G0077500, ORGLA02G0081000, ORGLA02G0081600, ORGLA02G0081800, ORGLA02G0083900, ORGLA02G0084100, ORGLA02G0086500, ORGLA02G0090200, ORGLA02G0092900, ORGLA02G0094400, ORGLA02G0097300, ORGLA02G0097400, ORGLA02G0099900, ORGLA02G0100000, ORGLA02G0100900, ORGLA02G0102900, ORGLA02G0103400, ORGLA02G0103800, ORGLA02G0103900, ORGLA02G0109500, ORGLA02G0112100,
ORGLA02G0114200, ORGLA02G0116500, ORGLA02G0117300, ORGLA02G0118100, ORGLA02G0118200, ORGLA02G0118300, ORGLA02G0118900, ORGLA02G0119400, ORGLA02G0120800, ORGLA02G0121100, ORGLA02G0123200, ORGLA02G0123800, ORGLA02G0127400, ORGLA02G0127800, ORGLA02G0131000, ORGLA02G0131400, ORGLA02G0132200, ORGLA02G0132300, ORGLA02G0133900, ORGLA02G0135500, ORGLA02G0136400, ORGLA02G0137900, ORGLA02G0139500, ORGLA02G0139600, ORGLA02G0140400,
ORGLA02G0142000, ORGLA02G0142300, ORGLA02G0143200, ORGLA02G0143300, ORGLA02G0143400, ORGLA02G0145600, ORGLA02G0146800, ORGLA02G0148300, ORGLA02G0149300, ORGLA02G0149700, ORGLA02G0151500, ORGLA02G0152400, ORGLA02G0154100, ORGLA02G0155600, ORGLA02G0156400, ORGLA02G0156700, ORGLA02G0157200, ORGLA02G0158200, ORGLA02G0158300, ORGLA02G0158600, ORGLA02G0160200, ORGLA02G0160300, ORGLA02G0160600, ORGLA02G0162000, ORGLA02G0162400,
ORGLA02G0166300, ORGLA02G0168200, ORGLA02G0168600, ORGLA02G0168800, ORGLA02G0171300, ORGLA02G0172400, ORGLA02G0174600, ORGLA02G0175700, ORGLA02G0176200, ORGLA02G0177200, ORGLA02G0177600, ORGLA02G0177800, ORGLA02G0178600, ORGLA02G0179100, ORGLA02G0179200, ORGLA02G0179400, ORGLA02G0179500, ORGLA02G0179800, ORGLA02G0179900, ORGLA02G0180300, ORGLA02G0180500, ORGLA02G0180600, ORGLA02G0181100, ORGLA02G0181200, ORGLA02G0182500,
ORGLA02G0185800, ORGLA02G0185900, ORGLA02G0186600, ORGLA02G0186700, ORGLA02G0188400, ORGLA02G0192600, ORGLA02G0193300, ORGLA02G0196000, ORGLA02G0197500, ORGLA02G0198200, ORGLA02G0202100, ORGLA02G0202600, ORGLA02G0205400, ORGLA02G0206300, ORGLA02G0211400, ORGLA02G0212100, ORGLA02G0212200, ORGLA02G0213200, ORGLA02G0213900, ORGLA02G0215400, ORGLA02G0215500, ORGLA02G0219500, ORGLA02G0222300, ORGLA02G0222500, ORGLA02G0222700,
ORGLA02G0223500, ORGLA02G0223700, ORGLA02G0223800, ORGLA02G0224800, ORGLA02G0227000, ORGLA02G0227300, ORGLA02G0232200, ORGLA02G0233000, ORGLA02G0233200, ORGLA02G0233600, ORGLA02G0235000, ORGLA02G0237100, ORGLA02G0238400, ORGLA02G0239800, ORGLA02G0240700, ORGLA02G0243000, ORGLA02G0243100, ORGLA02G0243400, ORGLA02G0244500, ORGLA02G0244900, ORGLA02G0245000, ORGLA02G0245500, ORGLA02G0248700, ORGLA02G0248900, ORGLA02G0250200,
ORGLA02G0256000, ORGLA02G0263400, ORGLA02G0268200, ORGLA02G0269800, ORGLA02G0271200, ORGLA02G0271300, ORGLA02G0277000, ORGLA02G0278100, ORGLA02G0278200, ORGLA02G0278400, ORGLA02G0279900, ORGLA02G0281100, ORGLA02G0281200, ORGLA02G0283400, ORGLA02G0284000, ORGLA02G0284600, ORGLA02G0285100, ORGLA02G0285200, ORGLA02G0285300, ORGLA02G0286300, ORGLA02G0286600, ORGLA02G0286900, ORGLA02G0287000, ORGLA02G0289200, ORGLA02G0289500,
ORGLA02G0290700, ORGLA02G0291000, ORGLA02G0292300, ORGLA02G0292800, ORGLA02G0293500, ORGLA02G0295300, ORGLA02G0295700, ORGLA02G0296300, ORGLA02G0299500, ORGLA02G0300000, ORGLA02G0302200, ORGLA02G0302700, ORGLA02G0305300, ORGLA02G0306800, ORGLA02G0307700, ORGLA02G0308100, ORGLA02G0309600, ORGLA02G0311300, ORGLA02G0311400, ORGLA02G0312200, ORGLA02G0312700, ORGLA02G0313800, ORGLA02G0314300, ORGLA02G0314600, ORGLA02G0315000,
ORGLA02G0315500, ORGLA02G0316700, ORGLA02G0317800, ORGLA02G0318200, ORGLA02G0319700, ORGLA02G0323200, ORGLA02G0325600, ORGLA02G0325700, ORGLA02G0326500, ORGLA02G0326700, ORGLA02G0327900, ORGLA02G0328600, ORGLA02G0330400, ORGLA02G0333700, ORGLA02G0334000, ORGLA02G0340300, ORGLA02G0341000, ORGLA02G0341200, ORGLA02G0342800, ORGLA02G0347600, ORGLA02G0348700, ORGLA02G0350200, ORGLA02G0353300, ORGLA02G0355300, ORGLA02G0356100,
ORGLA02G0357000, ORGLA03G0001500, ORGLA03G0002700, ORGLA03G0004000, ORGLA03G0004200, ORGLA03G0004800, ORGLA03G0004900, ORGLA03G0006600, ORGLA03G0008500, ORGLA03G0008600, ORGLA03G0008700, ORGLA03G0009000, ORGLA03G0009100, ORGLA03G0012800, ORGLA03G0013700, ORGLA03G0015700, ORGLA03G0016300, ORGLA03G0016700, ORGLA03G0017700, ORGLA03G0022400, ORGLA03G0022900, ORGLA03G0023400, ORGLA03G0024100, ORGLA03G0024500, ORGLA03G0024600,
ORGLA03G0025900, ORGLA03G0026200, ORGLA03G0026500, ORGLA03G0028400, ORGLA03G0032300, ORGLA03G0033100, ORGLA03G0035200, ORGLA03G0037700, ORGLA03G0037800, ORGLA03G0038700, ORGLA03G0040200, ORGLA03G0041300, ORGLA03G0042700, ORGLA03G0043300, ORGLA03G0043400, ORGLA03G0046700, ORGLA03G0047100, ORGLA03G0047300, ORGLA03G0047800, ORGLA03G0048100, ORGLA03G0049500, ORGLA03G0049600, ORGLA03G0049700, ORGLA03G0049800, ORGLA03G0049900,
ORGLA03G0051300, ORGLA03G0052600, ORGLA03G0052700, ORGLA03G0053400, ORGLA03G0054100, ORGLA03G0056600, ORGLA03G0056700, ORGLA03G0058900, ORGLA03G0060000, ORGLA03G0060900, ORGLA03G0061500, ORGLA03G0061700, ORGLA03G0062000, ORGLA03G0062500, ORGLA03G0063300, ORGLA03G0063900, ORGLA03G0064200, ORGLA03G0064900, ORGLA03G0065000, ORGLA03G0065300, ORGLA03G0066700, ORGLA03G0067200, ORGLA03G0069500, ORGLA03G0069600, ORGLA03G0071400,
ORGLA03G0074300, ORGLA03G0074400, ORGLA03G0077700, ORGLA03G0078700, ORGLA03G0079900, ORGLA03G0080400, ORGLA03G0081000, ORGLA03G0082900, ORGLA03G0085200, ORGLA03G0085300, ORGLA03G0087100, ORGLA03G0087400, ORGLA03G0087900, ORGLA03G0093900, ORGLA03G0097100, ORGLA03G0097600, ORGLA03G0099000, ORGLA03G0099100, ORGLA03G0100200, ORGLA03G0100300, ORGLA03G0100600, ORGLA03G0101800, ORGLA03G0102800, ORGLA03G0103600, ORGLA03G0103800,
ORGLA03G0104700, ORGLA03G0106400, ORGLA03G0106500, ORGLA03G0107100, ORGLA03G0107500, ORGLA03G0109300, ORGLA03G0113500, ORGLA03G0113600, ORGLA03G0116800, ORGLA03G0117100, ORGLA03G0117200, ORGLA03G0121800, ORGLA03G0121900, ORGLA03G0123500, ORGLA03G0124200, ORGLA03G0128600, ORGLA03G0129000, ORGLA03G0129900, ORGLA03G0130200, ORGLA03G0130300, ORGLA03G0130600, ORGLA03G0130900, ORGLA03G0131900, ORGLA03G0134200, ORGLA03G0134600,
ORGLA03G0134700, ORGLA03G0135600, ORGLA03G0135700, ORGLA03G0135800, ORGLA03G0137200, ORGLA03G0137300, ORGLA03G0138400, ORGLA03G0138600, ORGLA03G0140000, ORGLA03G0140100, ORGLA03G0141300, ORGLA03G0141400, ORGLA03G0142300, ORGLA03G0143200, ORGLA03G0143700, ORGLA03G0145000, ORGLA03G0145400, ORGLA03G0146600, ORGLA03G0150700, ORGLA03G0152100, ORGLA03G0152600, ORGLA03G0152700, ORGLA03G0153800, ORGLA03G0155200, ORGLA03G0155700,
ORGLA03G0156100, ORGLA03G0156700, ORGLA03G0157000, ORGLA03G0157100, ORGLA03G0157500, ORGLA03G0158900, ORGLA03G0159600, ORGLA03G0160300, ORGLA03G0160400, ORGLA03G0160700, ORGLA03G0161300, ORGLA03G0161800, ORGLA03G0162400, ORGLA03G0162500, ORGLA03G0163200, ORGLA03G0163700, ORGLA03G0165800, ORGLA03G0166900, ORGLA03G0167000, ORGLA03G0168900, ORGLA03G0169200, ORGLA03G0170500, ORGLA03G0170600, ORGLA03G0172800, ORGLA03G0177200,
ORGLA03G0178900, ORGLA03G0179400, ORGLA03G0180100, ORGLA03G0180300, ORGLA03G0182200, ORGLA03G0185200, ORGLA03G0191100, ORGLA03G0192500, ORGLA03G0194300, ORGLA03G0195800, ORGLA03G0197700, ORGLA03G0197900, ORGLA03G0198300, ORGLA03G0198600, ORGLA03G0199000, ORGLA03G0199700, ORGLA03G0200400, ORGLA03G0201700, ORGLA03G0201800, ORGLA03G0206800, ORGLA03G0207000, ORGLA03G0207100, ORGLA03G0212900, ORGLA03G0213600, ORGLA03G0216900,
ORGLA03G0217600, ORGLA03G0217800, ORGLA03G0221100, ORGLA03G0223400, ORGLA03G0223800, ORGLA03G0224100, ORGLA03G0224900, ORGLA03G0225100, ORGLA03G0227800, ORGLA03G0229200, ORGLA03G0229500, ORGLA03G0233700, ORGLA03G0236900, ORGLA03G0240100, ORGLA03G0242500, ORGLA03G0243200, ORGLA03G0250000, ORGLA03G0250100, ORGLA03G0252600, ORGLA03G0253500, ORGLA03G0259100, ORGLA03G0259200, ORGLA03G0259900, ORGLA03G0261000, ORGLA03G0261100,
ORGLA03G0261900, ORGLA03G0263600, ORGLA03G0265200, ORGLA03G0267600, ORGLA03G0268300, ORGLA03G0268400, ORGLA03G0268700, ORGLA03G0268900, ORGLA03G0269500, ORGLA03G0270300, ORGLA03G0270900, ORGLA03G0272400, ORGLA03G0274500, ORGLA03G0274800, ORGLA03G0277500, ORGLA03G0278000, ORGLA03G0278600, ORGLA03G0283100, ORGLA03G0284700, ORGLA03G0286200, ORGLA03G0286400, ORGLA03G0287300, ORGLA03G0287700, ORGLA03G0288400, ORGLA03G0288500,
ORGLA03G0289800, ORGLA03G0290200, ORGLA03G0291800, ORGLA03G0293100, ORGLA03G0293500, ORGLA03G0293700, ORGLA03G0294800, ORGLA03G0296800, ORGLA03G0301700, ORGLA03G0301900, ORGLA03G0304300, ORGLA03G0304400, ORGLA03G0304900, ORGLA03G0305700, ORGLA03G0305800, ORGLA03G0307100, ORGLA03G0309200, ORGLA03G0310400, ORGLA03G0310600, ORGLA03G0314200, ORGLA03G0316700, ORGLA03G0317000, ORGLA03G0317100, ORGLA03G0317300, ORGLA03G0317400,
ORGLA03G0318600, ORGLA03G0318800, ORGLA03G0319200, ORGLA03G0319900, ORGLA03G0321000, ORGLA03G0322600, ORGLA03G0326300, ORGLA03G0328100, ORGLA03G0328500, ORGLA03G0330700, ORGLA03G0332100, ORGLA03G0332200, ORGLA03G0334800, ORGLA03G0336700, ORGLA03G0337300, ORGLA03G0337500, ORGLA03G0338800, ORGLA03G0338900, ORGLA03G0340400, ORGLA03G0340800, ORGLA03G0342600, ORGLA03G0342900, ORGLA03G0343800, ORGLA03G0346600, ORGLA03G0347700,
ORGLA03G0348900, ORGLA03G0349000, ORGLA03G0350200, ORGLA03G0350500, ORGLA03G0350800, ORGLA03G0350900, ORGLA03G0351800, ORGLA03G0352000, ORGLA03G0352800, ORGLA03G0353600, ORGLA03G0354100, ORGLA03G0355600, ORGLA03G0356800, ORGLA03G0357100, ORGLA03G0357500, ORGLA03G0358700, ORGLA03G0358900, ORGLA03G0360200, ORGLA03G0362200, ORGLA03G0362300, ORGLA03G0363300, ORGLA03G0363700, ORGLA03G0366300, ORGLA03G0366400, ORGLA03G0367300,
ORGLA03G0368100, ORGLA03G0368400, ORGLA03G0370900, ORGLA03G0374000, ORGLA03G0375200, ORGLA03G0375300, ORGLA03G0376500, ORGLA03G0378900, ORGLA03G0379100, ORGLA03G0379800, ORGLA03G0379900, ORGLA03G0382600, ORGLA03G0382700, ORGLA03G0386800, ORGLA03G0387000, ORGLA03G0387600, ORGLA03G0391100, ORGLA03G0392500, ORGLA03G0392800, ORGLA03G0392900, ORGLA03G0393400, ORGLA03G0393600, ORGLA03G0404500, ORGLA03G0404900, ORGLA03G0406200,
ORGLA03G0406400, ORGLA03G0408800, ORGLA03G0409300, ORGLA03G0409800, ORGLA03G0410700, ORGLA03G0411500, ORGLA03G0411700, ORGLA03G0412000, ORGLA03G0412100, ORGLA03G0412200, ORGLA03G0413900, ORGLA03G0416600, ORGLA03G0417400, ORGLA03G0417600, ORGLA04G0002600, ORGLA04G0005100, ORGLA04G0005800, ORGLA04G0007200, ORGLA04G0009900, ORGLA04G0010500, ORGLA04G0011800, ORGLA04G0011900, ORGLA04G0012700, ORGLA04G0013100, ORGLA04G0015600,
ORGLA04G0018100, ORGLA04G0021600, ORGLA04G0024100, ORGLA04G0027000, ORGLA04G0027200, ORGLA04G0029100, ORGLA04G0032300, ORGLA04G0034300, ORGLA04G0036100, ORGLA04G0037300, ORGLA04G0039000, ORGLA04G0039300, ORGLA04G0040000, ORGLA04G0044000, ORGLA04G0045400, ORGLA04G0046700, ORGLA04G0048700, ORGLA04G0049000, ORGLA04G0050300, ORGLA04G0052100, ORGLA04G0054200, ORGLA04G0057600, ORGLA04G0058400, ORGLA04G0067100, ORGLA04G0067500,
ORGLA04G0067800, ORGLA04G0072300, ORGLA04G0074800, ORGLA04G0074900, ORGLA04G0075500, ORGLA04G0075900, ORGLA04G0076500, ORGLA04G0078000, ORGLA04G0079200, ORGLA04G0080700, ORGLA04G0081400, ORGLA04G0084000, ORGLA04G0085000, ORGLA04G0086800, ORGLA04G0087000, ORGLA04G0087900, ORGLA04G0088000, ORGLA04G0088300, ORGLA04G0088400, ORGLA04G0088600, ORGLA04G0089400, ORGLA04G0089700, ORGLA04G0090000, ORGLA04G0092000, ORGLA04G0097100,
ORGLA04G0099000, ORGLA04G0099700, ORGLA04G0100600, ORGLA04G0100800, ORGLA04G0102900, ORGLA04G0104100, ORGLA04G0105200, ORGLA04G0105300, ORGLA04G0106000, ORGLA04G0107300, ORGLA04G0109700, ORGLA04G0110200, ORGLA04G0110400, ORGLA04G0111700, ORGLA04G0111800, ORGLA04G0112800, ORGLA04G0116100, ORGLA04G0116700, ORGLA04G0117800, ORGLA04G0119000, ORGLA04G0120900, ORGLA04G0121200, ORGLA04G0121400, ORGLA04G0122300, ORGLA04G0124000,
ORGLA04G0125400, ORGLA04G0126000, ORGLA04G0127100, ORGLA04G0128500, ORGLA04G0130200, ORGLA04G0130700, ORGLA04G0132200, ORGLA04G0133000, ORGLA04G0133100, ORGLA04G0133600, ORGLA04G0134500, ORGLA04G0135300, ORGLA04G0135400, ORGLA04G0136000, ORGLA04G0136100, ORGLA04G0136500, ORGLA04G0137400, ORGLA04G0138300, ORGLA04G0138500, ORGLA04G0139300, ORGLA04G0140300, ORGLA04G0143900, ORGLA04G0145000, ORGLA04G0145800, ORGLA04G0147200,
ORGLA04G0148200, ORGLA04G0150200, ORGLA04G0151600, ORGLA04G0152500, ORGLA04G0154000, ORGLA04G0154100, ORGLA04G0154500, ORGLA04G0155200, ORGLA04G0156400, ORGLA04G0159200, ORGLA04G0159900, ORGLA04G0160900, ORGLA04G0163400, ORGLA04G0165600, ORGLA04G0168800, ORGLA04G0168900, ORGLA04G0170100, ORGLA04G0173700, ORGLA04G0173800, ORGLA04G0175800, ORGLA04G0176200, ORGLA04G0177500, ORGLA04G0178200, ORGLA04G0178300, ORGLA04G0184200,
ORGLA04G0184400, ORGLA04G0184800, ORGLA04G0185300, ORGLA04G0187100, ORGLA04G0187800, ORGLA04G0190400, ORGLA04G0192200, ORGLA04G0192800, ORGLA04G0194700, ORGLA04G0195900, ORGLA04G0196500, ORGLA04G0197400, ORGLA04G0198100, ORGLA04G0199000, ORGLA04G0199300, ORGLA04G0201300, ORGLA04G0202000, ORGLA04G0210500, ORGLA04G0210600, ORGLA04G0211100, ORGLA04G0211500, ORGLA04G0212500, ORGLA04G0213500, ORGLA04G0215200, ORGLA04G0218500,
ORGLA04G0220600, ORGLA04G0220900, ORGLA04G0222400, ORGLA04G0223200, ORGLA04G0224800, ORGLA04G0225000, ORGLA04G0230600, ORGLA04G0230700, ORGLA04G0234200, ORGLA04G0235000, ORGLA04G0235200, ORGLA04G0235800, ORGLA04G0237400, ORGLA04G0238600, ORGLA04G0240200, ORGLA04G0240400, ORGLA04G0242200, ORGLA04G0242400, ORGLA04G0245700, ORGLA04G0246100, ORGLA04G0246800, ORGLA04G0247200, ORGLA04G0247300, ORGLA04G0254400, ORGLA04G0255800,
ORGLA04G0256200, ORGLA04G0257000, ORGLA04G0257400, ORGLA04G0257600, ORGLA04G0259700, ORGLA04G0260100, ORGLA04G0260200, ORGLA04G0260400, ORGLA04G0261300, ORGLA04G0261500, ORGLA04G0261900, ORGLA04G0266200, ORGLA04G0267000, ORGLA04G0268700, ORGLA04G0269300, ORGLA04G0270200, ORGLA04G0274400, ORGLA05G0006900, ORGLA05G0007000, ORGLA05G0007600, ORGLA05G0007700, ORGLA05G0007800, ORGLA05G0008700, ORGLA05G0008800, ORGLA05G0010100,
ORGLA05G0010300, ORGLA05G0011400, ORGLA05G0011700, ORGLA05G0011800, ORGLA05G0012000, ORGLA05G0012100, ORGLA05G0012800, ORGLA05G0013000, ORGLA05G0013500, ORGLA05G0014700, ORGLA05G0015600, ORGLA05G0017900, ORGLA05G0020100, ORGLA05G0023100, ORGLA05G0024900, ORGLA05G0025100, ORGLA05G0025200, ORGLA05G0028800, ORGLA05G0031400, ORGLA05G0032300, ORGLA05G0032800, ORGLA05G0033000, ORGLA05G0033700, ORGLA05G0033900, ORGLA05G0036200,
ORGLA05G0036600, ORGLA05G0036700, ORGLA05G0039500, ORGLA05G0039700, ORGLA05G0041300, ORGLA05G0041500, ORGLA05G0041800, ORGLA05G0045200, ORGLA05G0045300, ORGLA05G0046000, ORGLA05G0047400, ORGLA05G0047700, ORGLA05G0048400, ORGLA05G0049700, ORGLA05G0049800, ORGLA05G0049900, ORGLA05G0052000, ORGLA05G0053000, ORGLA05G0054200, ORGLA05G0055500, ORGLA05G0055600, ORGLA05G0055900, ORGLA05G0056400, ORGLA05G0057100, ORGLA05G0057200,
ORGLA05G0058500, ORGLA05G0059200, ORGLA05G0059400, ORGLA05G0062700, ORGLA05G0062800, ORGLA05G0063200, ORGLA05G0064800, ORGLA05G0064900, ORGLA05G0065200, ORGLA05G0065700, ORGLA05G0068800, ORGLA05G0069600, ORGLA05G0069700, ORGLA05G0070800, ORGLA05G0071000, ORGLA05G0073900, ORGLA05G0076800, ORGLA05G0077500, ORGLA05G0079700, ORGLA05G0081100, ORGLA05G0083100, ORGLA05G0084400, ORGLA05G0086400, ORGLA05G0089700, ORGLA05G0091200,
ORGLA05G0092800, ORGLA05G0094200, ORGLA05G0095900, ORGLA05G0097300, ORGLA05G0098500, ORGLA05G0099000, ORGLA05G0099500, ORGLA05G0101600, ORGLA05G0103000, ORGLA05G0103100, ORGLA05G0103500, ORGLA05G0103600, ORGLA05G0104700, ORGLA05G0104900, ORGLA05G0106200, ORGLA05G0106500, ORGLA05G0106900, ORGLA05G0107100, ORGLA05G0107600, ORGLA05G0107900, ORGLA05G0108000, ORGLA05G0109200, ORGLA05G0110200, ORGLA05G0110300, ORGLA05G0110900,
ORGLA05G0111200, ORGLA05G0111500, ORGLA05G0112900, ORGLA05G0113600, ORGLA05G0114800, ORGLA05G0115000, ORGLA05G0115500, ORGLA05G0118100, ORGLA05G0120500, ORGLA05G0121400, ORGLA05G0122200, ORGLA05G0124800, ORGLA05G0125900, ORGLA05G0127400, ORGLA05G0127600, ORGLA05G0127800, ORGLA05G0128400, ORGLA05G0131500, ORGLA05G0132700, ORGLA05G0134100, ORGLA05G0135100, ORGLA05G0135700, ORGLA05G0136800, ORGLA05G0139300, ORGLA05G0139500,
ORGLA05G0140400, ORGLA05G0140800, ORGLA05G0141100, ORGLA05G0141200, ORGLA05G0141500, ORGLA05G0141600, ORGLA05G0143100, ORGLA05G0144600, ORGLA05G0145000, ORGLA05G0145500, ORGLA05G0145700, ORGLA05G0146200, ORGLA05G0146600, ORGLA05G0146700, ORGLA05G0146900, ORGLA05G0147500, ORGLA05G0147800, ORGLA05G0148700, ORGLA05G0149500, ORGLA05G0150700, ORGLA05G0151600, ORGLA05G0154100, ORGLA05G0154500, ORGLA05G0155200, ORGLA05G0156200
